Pyruvate metabolism - Limosilactobacillus fermentum F-6
KEGG pathway lff00620
Organism: Limosilactobacillus fermentum F-6 (Prokaryotes > Bacteria > Bacilli > Limosilactobacillus)
Derived from the reference map by orthology, which does not show that the pathway is active here.
Class: Metabolism > Carbohydrate metabolism

## Pyruvate oxidation, pyruvate => acetyl-CoA (module M00307, complete in this genome)
1. Pyruvate + Thiamin diphosphate => 2-(alpha-Hydroxyethyl)thiamine diphosphate. Pyruvate + Thiamin diphosphate <=> 2-(alpha-Hydroxyethyl)thiamine diphosphate + CO2 (R00014, EC 1.2.4.1). Catalysed by pyruvate dehydrogenase E1 component subunit alpha: LBFF_1257; pyruvate dehydrogenase E1 component subunit beta: LBFF_1256.
2. 2-(alpha-Hydroxyethyl)thiamine diphosphate + Enzyme N6-(lipoyl)lysine <=> [Dihydrolipoyllysine-residue acetyltransferase] S-acetyldihydrolipoyllysine + Thiamin diphosphate (R03270, EC 1.2.4.1). Catalysed by pyruvate dehydrogenase E1 component subunit alpha: LBFF_1257; pyruvate dehydrogenase E1 component subunit beta: LBFF_1256.
3. [Dihydrolipoyllysine-residue acetyltransferase] S-acetyldihydrolipoyllysine <=> Acetyl-CoA + Enzyme N6-(dihydrolipoyl)lysine. Acetyl-CoA + Enzyme N6-(dihydrolipoyl)lysine <=> CoA + [Dihydrolipoyllysine-residue acetyltransferase] S-acetyldihydrolipoyllysine (R02569, EC 2.3.1.12). Catalysed by pyruvate dehydrogenase E2 component (dihydrolipoyllysine-residue acetyltransferase): LBFF_1255.
Alternative to steps 1-3: Pyruvate => Acetyl-CoA. Pyruvate + CoA + NAD+ <=> Acetyl-CoA + CO2 + NADH + H+ (R00209, EC 1.2.1.104). Catalysed by pyruvate dehydrogenase E1 component subunit alpha: LBFF_1257; pyruvate dehydrogenase E1 component subunit beta: LBFF_1256; dihydrolipoyl dehydrogenase: LBFF_1254; pyruvate dehydrogenase E2 component (dihydrolipoyllysine-residue acetyltransferase): LBFF_1255.
4. Enzyme N6-(dihydrolipoyl)lysine <=> Enzyme N6-(lipoyl)lysine. Enzyme N6-(dihydrolipoyl)lysine + NAD+ <=> Enzyme N6-(lipoyl)lysine + NADH + H+ (R07618, EC 1.8.1.4). Catalysed by dihydrolipoyl dehydrogenase: LBFF_1254.

## Phosphate acetyltransferase-acetate kinase pathway, acetyl-CoA => acetate (module M00579, complete in this genome)
1. Acetyl-CoA <=> Acetyl phosphate. Acetyl-CoA + Orthophosphate <=> CoA + Acetyl phosphate (R00230, EC 2.3.1.8). Catalysed by phosphate acetyltransferase: eutD (LBFF_0413).
2. Acetyl phosphate <=> Acetate. ATP + Acetate <=> ADP + Acetyl phosphate (R00315, EC 2.7.2.1). Catalysed by acetate kinase: LBFF_0568.

## Further reactions
Phosphoenolpyruvate => Pyruvate. ATP + Pyruvate <=> ADP + Phosphoenolpyruvate (R00200, EC 2.7.1.40). Catalysed by pyruvate kinase: LBFF_0917.
Acetyl phosphate => Acetate. Acetyl phosphate + H2O <=> Acetate + Orthophosphate (R00317, EC 3.6.1.7). Catalysed by acylphosphatase: LBFF_1405.
Acetyl-CoA => Acetoacetyl-CoA. 2 Acetyl-CoA <=> CoA + Acetoacetyl-CoA (R00238, EC 2.3.1.9). Catalysed by acetyl-CoA C-acetyltransferase: LBFF_1081.
(S)-Malate <=> Pyruvate. (S)-Malate + NAD+ <=> Pyruvate + CO2 + NADH + H+ (R00214, EC 1.1.1.38). Catalysed by malate dehydrogenase (oxaloacetate-decarboxylating): LBFF_1729.
Acetyl-CoA => Malonyl-CoA. ATP + Acetyl-CoA + HCO3- <=> ADP + Orthophosphate + Malonyl-CoA (R00742, EC 6.4.1.2). Catalysed by acetyl-CoA carboxylase, biotin carboxylase subunit: LBFF_0337, LBFF_1780; acetyl-CoA carboxylase carboxyl transferase subunit alpha: LBFF_0339; acetyl-CoA carboxylase carboxyl transferase subunit beta: LBFF_0338; acetyl-CoA carboxylase biotin carboxyl carrier protein: LBFF_0335, LBFF_1779.
Acetyl-CoA => alpha-Isopropylmalate. alpha-Isopropylmalate + CoA <=> Acetyl-CoA + 3-Methyl-2-oxobutanoic acid + H2O (R01213, EC 2.3.3.13). Catalysed by 2-isopropylmalate synthase: LBFF_0694.
Pyruvate <=> (R)-Lactate. (R)-Lactate + Quinone <=> Pyruvate + Hydroquinone (R11591, EC 1.1.5.12). Catalysed by D-lactate dehydrogenase (quinone): dld (LBFF_1956).
(R)-Lactate <=> Pyruvate. (R)-Lactate + NAD+ <=> Pyruvate + NADH + H+ (R00704, EC 1.1.1.28). Catalysed by D-lactate dehydrogenase (quinone): dld; D-lactate dehydrogenase: LBFF_0653, LBFF_1207, LBFF_0031.
Phosphoenolpyruvate => Pyruvate. Nucleoside triphosphate + Pyruvate <=> NDP + Phosphoenolpyruvate (R02320, EC 2.7.1.40). Catalysed by pyruvate kinase: LBFF_0917.
(S)-Malate <=> Fumarate. (S)-Malate <=> Fumarate + H2O (R01082, EC 4.2.1.2). Catalysed by fumarate hydratase, class II: fumC (LBFF_1734).
(S)-Malate => (S)-Lactate. (S)-Malate <=> (S)-Lactate + CO2 (R11074, EC 4.1.1.101). Catalysed by malolactic enzyme: LBFF_1737.
(S)-Lactate <=> Pyruvate. (S)-Lactate + NAD+ <=> Pyruvate + NADH + H+ (R00703, EC 1.1.1.27). Catalysed by L-lactate dehydrogenase: LBFF_0372, LBFF_0611, LBFF_0845, LBFF_1732, LBFF_1566.
(S)-Lactate <=> (R)-Lactate (R01450, EC 5.1.2.1). Catalysed by lactate racemase: LBFF_1915.
Acetaldehyde <=> Acetyl-CoA. Acetaldehyde + CoA + NAD+ <=> Acetyl-CoA + NADH + H+ (R00228, EC 1.2.1.10). Catalysed by acetaldehyde dehydrogenase / alcohol dehydrogenase: LBFF_0296.
Ethanol <=> Acetaldehyde. Ethanol + NAD+ <=> Acetaldehyde + NADH + H+ (R00754, EC 1.1.1.1). Catalysed by acetaldehyde dehydrogenase / alcohol dehydrogenase: LBFF_0296; alcohol dehydrogenase, propanol-preferring: LBFF_1744, LBFF_1684.
(R)-S-Lactoylglutathione <=> Methylglyoxal. (R)-S-Lactoylglutathione <=> Glutathione + Methylglyoxal (R02530, EC 4.4.1.5). Catalysed by lactoylglutathione lyase: LBFF_0498.

## Modules complete in this genome
Phosphate acetyltransferase-acetate kinase pathway, acetyl-CoA => acetate (M00579)
Pyruvate oxidation, pyruvate => acetyl-CoA (M00307)
